One subsystem of Path2Models BMID000000141691, a genome-scale metabolic model of Rickettsia peacockii (strain Rustic): 42 reactions and 8 genes.
The model assigns no subsystems; reactions are grouped by the KEGG pathway of their KEGG reaction, so a group may be only a fragment of its pathway. Arrows are two-way because the pipeline did not curate directions.

1. R07765, EC 1.3.1.93
   H(+) + NADH(2-) + (2E)-Octadecenoyl-[acp] <-> Octadecanoyl-[acyl-carrier protein] + NAD(+)  (intracellular)
   Genes: RPR_06795
   KEGG R07765

2. Acyl-[acyl-carrier-protein],hydrogen-donor:oxygen oxidoreductase, EC 1.14.19.2
   Oleoyl-[acyl-carrier protein] + 2 H2O + an oxidized electron acceptor <-> Octadecanoyl-[acyl-carrier protein] + AH2 + dioxygen  (intracellular)
   Genes: RPR_02365
   KEGG R03370

3. Hexadecanoyl-[acyl-carrier protein]:malonyl-CoA C-acyltransferase(decarboxylating, oxoacyl- and enoyl-reducing), EC 1.3.1.9, 2.3.1.86
   H(+) + NADH(2-) + trans-Hexadec-2-enoyl-[acp] <-> NAD(+) + palmitoyl-[acyl-carrier protein]  (intracellular)
   Genes: RPR_06795
   KEGG R04969

4. R07762, EC 2.3.1.179, 2.3.1.199, 2.3.1.41
   CO(2) + 3-Oxostearoyl-[acp] + holo-[acyl-carrier protein] <-> carboxyacetyl-[acyl-carrier protein] + palmitoyl-[acyl-carrier protein]  (intracellular)
   Genes: RPR_03070
   KEGG R07762

5. Hexadecanoyl-[acyl-carrier protein:malonyl-CoA C-acyltransferase(decarboxylating, oxoacyl- and enoyl-reducing and thioester-hydrolysing), EC 1.3.1.10, 2.3.1.85
   H(+) + trans-Hexadec-2-enoyl-[acp] + NADPH <-> NADP(+) + palmitoyl-[acyl-carrier protein]  (intracellular)
   Genes: RPR_06795
   KEGG R04970

6. R07763, EC 1.1.1.100
   H(+) + 3-Oxostearoyl-[acp] + NADPH <-> 3-Hydroxyoctadecanoyl-[acp] + NADP(+)  (intracellular)
   Genes: RPR_03080
   KEGG R07763

7. R07764, EC 4.2.1.134
   H2O + (2E)-Octadecenoyl-[acp] <-> 3-Hydroxyoctadecanoyl-[acp]  (intracellular)
   Genes: RPR_00040
   KEGG R07764

8. (3R)-3-Hydroxypalmitoyl-[acyl-carrier-protein]:NADP+ oxidoreductase, EC 1.1.1.100, 2.3.1.85, 2.3.1.86
   H(+) + 3-oxopalmitoyl-[acyl-carrier protein] + NADPH <-> (3R)-3-Hydroxypalmitoyl-[acyl-carrier protein] + NADP(+)  (intracellular)
   Genes: RPR_03080
   KEGG R04543

9. (3R)-3-Hydroxypalmitoyl-[acyl-carrier-protein] hydro-lyase, EC 2.3.1.85, 2.3.1.86, 4.2.1.59, 4.2.1.61
   H2O + trans-Hexadec-2-enoyl-[acp] <-> (3R)-3-Hydroxypalmitoyl-[acyl-carrier protein]  (intracellular)
   Genes: RPR_00040
   KEGG R04544

10. (3R)-3-Hydroxytetradecanoyl-[acyl-carrier-protein]:NADP+ oxidoreductase, EC 1.1.1.100, 2.3.1.85, 2.3.1.86
   H(+) + 3-Oxotetradecanoyl-[acp] + NADPH <-> (3R)-3-Hydroxytetradecanoyl-[acyl-carrier protein] + NADP(+)  (intracellular)
   Genes: RPR_03080
   KEGG R04566

11. (3R)-3-Hydroxypalmitoyl-[acyl-carrier-protein] hydro-lyase, EC 2.3.1.85, 2.3.1.86, 4.2.1.59, 4.2.1.61
   H2O + trans-Tetradec-2-enoyl-[acp] <-> (3R)-3-Hydroxytetradecanoyl-[acyl-carrier protein]  (intracellular)
   Genes: RPR_00040
   KEGG R04568

12. (3R)-3-Hydroxydodecanoyl-[acyl-carrier-protein]:NADP+ oxidoreductase, EC 1.1.1.100, 2.3.1.85, 2.3.1.86
   H(+) + 3-Oxododecanoyl-[acp] + NADPH <-> (R)-3-Hydroxydodecanoyl-[acp] + NADP(+)  (intracellular)
   Genes: RPR_03080
   KEGG R04964

13. (3R)-3-Hydroxybutanoyl-[acyl-carrier-protein] hydro-lyase, EC 2.3.1.85, 2.3.1.86, 4.2.1.58, 4.2.1.59, 4.2.1.60, 4.2.1.61
   H2O + trans-Dodec-2-enoyl-[acp] <-> (R)-3-Hydroxydodecanoyl-[acp]  (intracellular)
   Genes: RPR_00040
   KEGG R04965

14. (3R)-3-Hydroxydecanoyl-[acyl-carrier-protein]:NADP+ oxidoreductase, EC 1.1.1.100, 2.3.1.85, 2.3.1.86
   H(+) + 3-Oxodecanoyl-[acp] + NADPH <-> (3R)-3-Hydroxydecanoyl-[acyl-carrier protein] + NADP(+)  (intracellular)
   Genes: RPR_03080
   KEGG R04534

15. (3R)-3-Hydroxybutanoyl-[acyl-carrier-protein] hydro-lyase, EC 2.3.1.85, 2.3.1.86, 4.2.1.58, 4.2.1.59, 4.2.1.60, 4.2.1.61
   H2O + trans-Dec-2-enoyl-[acp] <-> (3R)-3-Hydroxydecanoyl-[acyl-carrier protein]  (intracellular)
   Genes: RPR_00040
   KEGG R04535

16. (3R)-3-Hydroxyoctanoyl-[acyl-carrier-protein]:NADP+ oxidoreductase, EC 1.1.1.100, 2.3.1.85, 2.3.1.86
   H(+) + 3-Oxooctanoyl-[acp] + NADPH <-> (3R)-3-Hydroxyoctanoyl-[acyl-carrier protein] + NADP(+)  (intracellular)
   Genes: RPR_03080
   KEGG R04536

17. (3R)-3-Hydroxybutanoyl-[acyl-carrier-protein] hydro-lyase, EC 2.3.1.85, 2.3.1.86, 4.2.1.58, 4.2.1.59, 4.2.1.61
   H2O + trans-Oct-2-enoyl-[acp] <-> (3R)-3-Hydroxyoctanoyl-[acyl-carrier protein]  (intracellular)
   Genes: RPR_00040
   KEGG R04537

18. (3R)-3-Hydroxyhexanoyl-[acyl-carrier-protein]:NADP+ oxidoreductase, EC 1.1.1.100, 2.3.1.85, 2.3.1.86
   H(+) + 3-Oxohexanoyl-[acp] + NADPH <-> (R)-3-Hydroxyhexanoyl-[acp] + NADP(+)  (intracellular)
   Genes: RPR_03080
   KEGG R04953

19. (3R)-3-Hydroxybutanoyl-[acyl-carrier-protein] hydro-lyase, EC 2.3.1.85, 2.3.1.86, 4.2.1.58, 4.2.1.59
   H2O + trans-Hex-2-enoyl-[acp] <-> (R)-3-Hydroxyhexanoyl-[acp]  (intracellular)
   Genes: RPR_00040
   KEGG R04954

20. (3R)-3-Hydroxybutanoyl-[acyl-carrier protein]:NADP+ oxidoreductase, EC 1.1.1.100, 2.3.1.85, 2.3.1.86
   H(+) + acetoacetyl-[acyl-carrier protein] + NADPH <-> NADP(+) + (3R)-3-Hydroxybutanoyl-[acyl-carrier protein]  (intracellular)
   Genes: RPR_03080
   KEGG R04533

21. (3R)-3-Hydroxybutanoyl-[acyl-carrier-protein] hydro-lyase, EC 4.2.1.58, 4.2.1.59
   H2O + But-2-enoyl-[acyl-carrier protein] <-> (3R)-3-Hydroxybutanoyl-[acyl-carrier protein]  (intracellular)
   Genes: RPR_00040
   KEGG R04428

22. Tetradecanoyl-[acyl-carrier protein]:malonyl-CoA C-acyltransferase(decarboxylating, oxoacyl- and enoyl-reducing and thioester-hydrolysing), EC 1.3.1.10, 2.3.1.85
   H(+) + trans-Tetradec-2-enoyl-[acp] + NADPH <-> NADP(+) + myristoyl-[acyl-carrier protein]  (intracellular)
   Genes: RPR_06795
   KEGG R04967

23. Tetradecanoyl-[acyl-carrier protein]:malonyl-[acyl-carrier-protein] C-acyltransferase (decarboxylating), EC 2.3.1.179, 2.3.1.180, 2.3.1.41, 2.3.1.85, 2.3.1.86
   CO(2) + 3-oxopalmitoyl-[acyl-carrier protein] + holo-[acyl-carrier protein] <-> carboxyacetyl-[acyl-carrier protein] + myristoyl-[acyl-carrier protein]  (intracellular)
   Genes: RPR_03070
   KEGG R04968

24. Acyl-[acyl-carrier-protein]:malonyl-[acyl-carrier-protein] C-acyltransferase (decarboxylating), EC 2.3.1.179, 2.3.1.180, 2.3.1.41, 2.3.1.85, 2.3.1.86
   acetyl-[acyl-carrier protein] + carboxyacetyl-[acyl-carrier protein] <-> acetoacetyl-[acyl-carrier protein] + CO(2) + holo-[acyl-carrier protein]  (intracellular)
   Genes: RPR_03010 or RPR_p09 or RPR_03070
   KEGG R04355

25. acetyl-CoA:[acyl-carrier-protein] S-acetyltransferase, EC 2.3.1.179, 2.3.1.180, 2.3.1.38, 2.3.1.41, 2.3.1.85, 2.3.1.86
   CoA + acetyl-[acyl-carrier protein] <-> acetyl-CoA(4-) + holo-[acyl-carrier protein]  (intracellular)
   Genes: RPR_03010 or RPR_p09
   KEGG R01624

26. dodecanoyl-[acyl-carrier-protein]:malonyl-[acyl-carrier-protein] C-acyltransferase (decarboxylating), EC 2.3.1.179, 2.3.1.180, 2.3.1.41, 2.3.1.85, 2.3.1.86
   CO(2) + 3-Oxotetradecanoyl-[acp] + holo-[acyl-carrier protein] <-> carboxyacetyl-[acyl-carrier protein] + a dodecanoyl-[acp]  (intracellular)
   Genes: RPR_03070
   KEGG R04726

27. Dodecanoyl-[acyl-carrier protein]:malonyl-CoA C-acyltransferase(decarboxylating, oxoacyl- and enoyl-reducing), EC 1.3.1.9, 2.3.1.86
   H(+) + NADH(2-) + trans-Dodec-2-enoyl-[acp] <-> a dodecanoyl-[acp] + NAD(+)  (intracellular)
   Genes: RPR_06795
   KEGG R04724

28. Dodecanoyl-[acyl-carrier protein]: malonyl-CoA C-acyltransferase(decarboxylating, oxoacyl- and enoyl-reducing and thioester-hydrolysing), EC 1.3.1.10, 2.3.1.85
   H(+) + trans-Dodec-2-enoyl-[acp] + NADPH <-> NADP(+) + a dodecanoyl-[acp]  (intracellular)
   Genes: RPR_06795
   KEGG R04725

29. Decanoyl-[acyl-carrier protein]:malonyl-CoA C-acyltransferase(decarboxylating, oxoacyl- and enoyl-reducing and thioester-hydrolysing), EC 1.3.1.10, 2.3.1.85
   H(+) + trans-Dec-2-enoyl-[acp] + NADPH <-> decanoyl-[acyl-carrier protein] + NADP(+)  (intracellular)
   Genes: RPR_06795
   KEGG R04962

30. Decanoyl-[acyl-carrier protein]:malonyl-[acyl-carrier-protein] C-acyltransferase (decarboxylating), EC 2.3.1.179, 2.3.1.180, 2.3.1.41, 2.3.1.85, 2.3.1.86
   CO(2) + 3-Oxododecanoyl-[acp] + holo-[acyl-carrier protein] <-> decanoyl-[acyl-carrier protein] + carboxyacetyl-[acyl-carrier protein]  (intracellular)
   Genes: RPR_03070
   KEGG R04963

31. Decanoyl-[acyl-carrier protein]:malonyl-CoA C-acyltransferase(decarboxylating, oxoacyl- and enoyl-reducing), EC 1.3.1.9, 2.3.1.86
   H(+) + NADH(2-) + trans-Dec-2-enoyl-[acp] <-> decanoyl-[acyl-carrier protein] + NAD(+)  (intracellular)
   Genes: RPR_06795
   KEGG R04961

32. Tetradecanoyl-[acyl-carrier protein]:malonyl-CoA C-acyltransferase(decarboxylating, oxoacyl- and enoyl-reducing), EC 1.3.1.9, 2.3.1.86
   H(+) + NADH(2-) + trans-Tetradec-2-enoyl-[acp] <-> myristoyl-[acyl-carrier protein] + NAD(+)  (intracellular)
   Genes: RPR_06795
   KEGG R04966

33. Octanoyl-[acyl-carrier protein]:malonyl-CoA C-acyltransferase(decarboxylating, oxoacyl- and enoyl-reducing), EC 1.3.1.9, 2.3.1.86
   H(+) + NADH(2-) + trans-Oct-2-enoyl-[acp] <-> NAD(+) + octanoyl-[acyl-carrier protein]  (intracellular)
   Genes: RPR_06795
   KEGG R04958

34. Hexanoyl-[acyl-carrier protein]:malonyl-CoA C-acyltransferase(decarboxylating, oxoacyl- and enoyl-reducing), EC 1.3.1.9, 2.3.1.86
   H(+) + NADH(2-) + trans-Hex-2-enoyl-[acp] <-> Hexanoyl-[acp] + NAD(+)  (intracellular)
   Genes: RPR_06795
   KEGG R04955

35. hexanoyl-[acyl-carrier protein]:malonyl-[acyl-carrier-protein] C-acyltransferase (decarboxylating), EC 2.3.1.179, 2.3.1.180, 2.3.1.41, 2.3.1.85, 2.3.1.86
   CO(2) + 3-Oxooctanoyl-[acp] + holo-[acyl-carrier protein] <-> carboxyacetyl-[acyl-carrier protein] + Hexanoyl-[acp]  (intracellular)
   Genes: RPR_03070
   KEGG R04957

36. Hexanoyl-[acyl-carrier protein]:oxoacyl- and enoyl-reducing and thioester-hydrolysing), EC 1.3.1.10, 2.3.1.85
   H(+) + trans-Hex-2-enoyl-[acp] + NADPH <-> Hexanoyl-[acp] + NADP(+)  (intracellular)
   Genes: RPR_06795
   KEGG R04956

37. Octanoyl-[acyl-carrier protein]:malonyl-CoA C-acyltransferase(decarboxylating, oxoacyl- and enoyl-reducing and thioester-hydrolysing), EC 1.3.1.10, 2.3.1.85
   H(+) + trans-Oct-2-enoyl-[acp] + NADPH <-> NADP(+) + octanoyl-[acyl-carrier protein]  (intracellular)
   Genes: RPR_06795
   KEGG R04959

38. Butyryl-[acyl-carrier protein]:malonyl-CoA C-acyltransferase(decarboxylating, oxoacyl- and enoyl-reducing and thioester-hydrolysing), EC 1.3.1.10
   H(+) + But-2-enoyl-[acyl-carrier protein] + NADPH <-> Butyryl-[acp] + NADP(+)  (intracellular)
   Genes: RPR_06795
   KEGG R04430

39. butyryl-[acyl-carrier protein]:malonyl-[acyl-carrier-protein] C-acyltransferase (decarboxylating), EC 2.3.1.179, 2.3.1.180, 2.3.1.41, 2.3.1.85, 2.3.1.86
   CO(2) + 3-Oxohexanoyl-[acp] + holo-[acyl-carrier protein] <-> carboxyacetyl-[acyl-carrier protein] + Butyryl-[acp]  (intracellular)
   Genes: RPR_03070
   KEGG R04952

40. Butyryl-[acyl-carrier protein]:malonyl-CoA C-acyltransferase(decarboxylating, oxoacyl- and enoyl-reducing), EC 1.3.1.9, 2.3.1.86
   H(+) + NADH(2-) + But-2-enoyl-[acyl-carrier protein] <-> Butyryl-[acp] + NAD(+)  (intracellular)
   Genes: RPR_06795
   KEGG R04429

41. Octanoyl-[acyl-carrier protein]:malonyl-[acyl-carrier-protein] C-acyltransferase (decarboxylating), EC 2.3.1.179, 2.3.1.180, 2.3.1.41, 2.3.1.85, 2.3.1.86
   CO(2) + 3-Oxodecanoyl-[acp] + holo-[acyl-carrier protein] <-> carboxyacetyl-[acyl-carrier protein] + octanoyl-[acyl-carrier protein]  (intracellular)
   Genes: RPR_03070
   KEGG R04960

42. Malonyl-CoA:[acyl-carrier-protein] S-malonyltransferase, EC 2.3.1.0, 2.3.1.39, 2.3.1.85, 2.3.1.86
   CoA + carboxyacetyl-[acyl-carrier protein] <-> malonyl-CoA(5-) + holo-[acyl-carrier protein]  (intracellular)
   Genes: RPR_01495
   KEGG R01626

Genes: RPR_06795, RPR_00040, RPR_03070, RPR_03080, RPR_03010, RPR_p09, RPR_01495, RPR_02365

Subsystem: Fatty acid biosynthesis